L-tryptophan biosynthesis in Algoriphagus halophilus

Class: Amino-acid biosynthesis. Proteins placed by automatic annotation (unreviewed entries).

Sub-pathway: L-tryptophan from chorismate
Step 2 of 5: anthranilate phosphoribosyltransferase (EC 2.4.2.18). Genes: trpD (SAMN05444394_3786, A0A1N6HEF4)
  N-(5-phospho-beta-D-ribosyl)anthranilate + diphosphate = 5-phospho-alpha-D-ribose 1-diphosphate + anthranilate [RHEA:11768]
Step 3 of 5: phosphoribosylanthranilate isomerase (EC 5.3.1.24). Genes: trpF (SAMN05444394_3788, A0A1N6HEH8)
  N-(5-phospho-beta-D-ribosyl)anthranilate = 1-(2-carboxyphenylamino)-1-deoxy-D-ribulose 5-phosphate [RHEA:21540]
Step 4 of 5: indole-3-glycerol-phosphate synthase (EC 4.1.1.48). Genes: trpC (SAMN05444394_3787, A0A1N6HEW2)
  1-(2-carboxyphenylamino)-1-deoxy-D-ribulose 5-phosphate + H(+) = (1S,2R)-1-C-(indol-3-yl)glycerol 3-phosphate + CO2 + H2O [RHEA:23476]
Step 5 of 5: tryptophan synthase (EC 4.2.1.20). Genes: trpA (SAMN05444394_3790, A0A1N6HEK7), trpB (SAMN05444394_3789, A0A1N6HES6)
  (1S,2R)-1-C-(indol-3-yl)glycerol 3-phosphate + L-serine = D-glyceraldehyde 3-phosphate + L-tryptophan + H2O [RHEA:10532]
